Triacylglycerol biosynthesis in Mycobacteroides stephanolepidis

Class: Glycerolipid metabolism. Proteins placed by automatic annotation (unreviewed entries).

Member: diacylglycerol O-acyltransferase (EC 2.3.1.20). Genes: MSTE_00455 (A0A1Z4ES64), MSTE_01856 (A0A1Z4EW39), MSTE_03710 (A0A1Z4F1D6), MSTE_04711 (A0A1Z4F4D9)
  an acyl-CoA + a 1,2-diacyl-sn-glycerol = a triacyl-sn-glycerol + CoA [RHEA:10868]
